Organism: Haladaptatus halobius PSR5, genome GCF_020618475.1 (Euryarchaeota); 11 of 12 orthologous groups of one pathway present.

- ModA, ABC-type molybdate transport system, periplasmic component (COG0725): LIW51_RS26465 (WP_255767561.1, 229 aa)
- ModB, ABC-type molybdate transport system, permease component (COG4149): LIW51_RS26460 (WP_227378440.1, 266 aa)
- ModC, ABC-type molybdate transport system, ATPase component (COG4148): LIW51_RS03860 (WP_227375910.1, 246 aa)
- MoaA, GTP 3',8-cyclase MoaA (COG2896; EC 4.1.99.22): LIW51_RS04840 (WP_227376091.1, 319 aa)
  GTP + AH2 + S-adenosyl-L-methionine = (8S)-3',8-cyclo-7,8-dihydroguanosine 5'-triphosphate + 5'-deoxyadenosine + L-methionine + A + H(+)
- MoaC, Molybdenum cofactor biosynthesis enzyme MoaC (COG0315; EC 4.6.1.17): LIW51_RS09475 (WP_227373834.1, 162 aa)
  (8S)-3',8-cyclo-7,8-dihydroguanosine 5'-triphosphate = cyclic pyranopterin phosphate + diphosphate
- MoaE, Molybdopterin synthase catalytic subunit MoaE (COG0314; EC 2.8.1.12): LIW51_RS13535 (WP_227374638.1, 256 aa)
  2 [molybdopterin-synthase sulfur-carrier protein]-C-terminal-Gly-aminoethanethioate + cyclic pyranopterin phosphate + H2O = molybdopterin + 2 [molybdopterin-synthase sulfur-carrier protein]-C-terminal Gly-Gly + 2 H(+)
- MoaD, Molybdopterin synthase sulfur carrier subunit MoaD (COG1977; EC 2.8.1.12): LIW51_RS12550 (WP_227374460.1, 89 aa), LIW51_RS13800 (WP_227374686.1, 91 aa), LIW51_RS28250 (WP_227379348.1, 92 aa), LIW51_RS29900 (WP_227379176.1, 92 aa)
  2 [molybdopterin-synthase sulfur-carrier protein]-C-terminal-Gly-aminoethanethioate + cyclic pyranopterin phosphate + H2O = molybdopterin + 2 [molybdopterin-synthase sulfur-carrier protein]-C-terminal Gly-Gly + 2 H(+)
- MobA, Molybdopterin-guanine dinucleotide biosynthesis protein A (COG0746; EC 2.7.7.77): LIW51_RS20020 (WP_227378198.1, 225 aa), LIW51_RS20235 (WP_227378234.1, 202 aa)
  Mo-molybdopterin + GTP + H(+) = Mo-molybdopterin guanine dinucleotide + diphosphate
- ThiF, Molybdopterin biosynthesis adenylyltransferase (COG0476; EC 2.7.7.80): LIW51_RS02955 (WP_227375752.1, 272 aa)
  [molybdopterin-synthase sulfur-carrier protein]-C-terminal Gly-Gly + ATP + H(+) = [molybdopterin-synthase sulfur-carrier protein]-C-terminal Gly-Gly-AMP + diphosphate
- MoeA, Molybdopterin Mo-transferase (COG0303; EC 2.10.1.1): LIW51_RS11565 (WP_227374281.1, 657 aa), LIW51_RS11570 (WP_227374282.1, 403 aa), LIW51_RS17250 (WP_227377704.1, 405 aa), LIW51_RS26445 (WP_227378437.1, 412 aa)
  adenylyl-molybdopterin + molybdate = Mo-molybdopterin + AMP + H(+)
- MoaB, Molybdopterin adenylyltransferase MoaB/MogA (COG0521; EC 2.7.7.75): LIW51_RS13265 (WP_227374589.1, 203 aa)
  molybdopterin + ATP + H(+) = adenylyl-molybdopterin + diphosphate
Not found in this genome: MobB (COG1763)

Pathway or system: Molybdopterin biosynthesis.
